Organism: Arabidopsis thaliana
Source: MapMan bin assignment (Mercator4 X4, Ensembl Plants 39)

Genes assigned to this bin (2):
- AT2G24580 (FAD-dependent oxidoreductase family protein)
- PAO5 (polyamine oxidase 5)

MapMan bin: Enzyme classification > EC_1 oxidoreductases > EC_1 > 5 oxidoreductase acting on CH-NH group of donor
Identifier: 50.1.5
Parent bin: Enzyme classification > EC_1 oxidoreductases
